IMP biosynthesis via salvage pathway in Devosia lucknowensis

Class: Purine metabolism. Proteins placed by automatic annotation (unreviewed entries).

Sub-pathway: IMP from hypoxanthine
Step 1 of 1: hypoxanthine phosphoribosyltransferase (EC 2.4.2.8). Genes: SAMN06295905_2462 (A0A1Y6FTR7)
  GMP + diphosphate = guanine + 5-phospho-alpha-D-ribose 1-diphosphate [RHEA:25424]
  IMP + diphosphate = hypoxanthine + 5-phospho-alpha-D-ribose 1-diphosphate [RHEA:17973]
